Organism: Physcomitrium patens
Source: MapMan bin assignment (PLAZA 5.0)

Genes assigned to this bin (3):
- LOC112279400 (uncharacterized LOC112279400)
- LOC112287916 (uncharacterized LOC112287916)
- LOC112289193 (uncharacterized LOC112289193)

MapMan bin: RNA processing > pre-mRNA splicing > U1/U2/U4/U5-associated Sm accessory ribonucleoprotein complex > component Sm-D2
Identifier: 16.2.2.3
Parent bin: RNA processing > pre-mRNA splicing > U1/U2/U4/U5-associated Sm accessory ribonucleoprotein complex
